Hexose metabolism in Oryza barthii

Class: Carbohydrate metabolism. Proteins placed by automatic annotation (unreviewed entries).

Member: aldose 1-epimerase (EC 5.1.3.3). Genes: OBART02G21660 (A0A0D3F6T0), OBART03G19480 (A0A0D3FJ61), OBART10G02660 (A0A0D3HB99)
  alpha-D-glucose = beta-D-glucose [RHEA:10264]
Member: hexokinase (EC 2.7.1.1); glucokinase (EC 2.7.1.2). Genes: OBART01G05780 (A0A0D3EKI5), OBART01G29300 (A0A0D3ETH5), OBART01G30420 (A0A0D3ETV6), OBART01G43480 (A0A0D3EYH8), OBART05G05740 (A0A0D3G422), OBART05G14310 (A0A0D3G6Y1), OBART05G23200 (A0A0D3G9X8), OBART05G23750 (A0A0D3GA42), OBART07G06370 (A0A0D3GND2), OBART07G12790 (A0A0D3GQG3)
  D-glucose + ATP = D-glucose 6-phosphate + ADP + H(+) [RHEA:17825]
  a D-hexose + ATP = a D-hexose 6-phosphate + ADP + H(+) [RHEA:22740]
  D-fructose + ATP = D-fructose 6-phosphate + ADP + H(+) [RHEA:16125]
